Vitamin B6 metabolism in unclassified Bacteroides (metagenomic species pangenome msp_1207)
Subsystem of Gut microbiome atlas model msp_1207, a genome-scale metabolic model of unclassified Bacteroides (metagenomic species pangenome msp_1207). It holds 8 reactions.
The model file names no subsystems; reactions are grouped by the subsystem or pathway that their identifiers have in BiGG, VMH, KEGG or MetaCyc, so a group may be only a fragment of its pathway.

- ATP + Pyridoxal -> ADP + Pyridoxal phosphate in the cytosol. ATP:pyridoxal 5'-phosphotransferase (EC 2.7.1.35), no gene assigned.
- NADPH + H+ + Pyridoxal -> NADP + Pyridoxol in the cytosol. Pyridoxine:NADP+ 4-oxidoreductase (EC 1.1.1.65), no gene assigned.
- ATP + Pyridoxol -> ADP + Pyridoxine phosphate in the cytosol. ATP:pyridoxal 5'-phosphotransferase (EC 2.7.1.35), no gene assigned.
- ATP + PM -> ADP + Pyridoxamine phosphate in the cytosol. ATP:pyridoxal 5'-phosphotransferase (EC 2.7.1.35), no gene assigned.
- H2O + 4-(Phosphonooxy)-threonine -> Phosphate + H+ + 4-Hydroxy-L-threonine in the cytosol. O-Phospho-4-hydroxy-L-threonine phospho-lyase (adding water) (EC 4.2.3.1), no gene assigned.
- NAD + 4-(Phosphonooxy)-threonine <-> NADH + H+ + 2-Amino-3-oxo-4-phosphonooxybutyrate in the cytosol. NAD-dependent threonine 4-phosphate dehydrogenase (EC 1.1.1.262), no gene assigned.
- H+ + 2-Amino-3-oxo-4-phosphonooxybutyrate -> CO2 + 3-Amino-2-oxopropyl phosphate in the cytosol. rxn05116, no gene assigned.
- 1-deoxy-D-xylulose5-phosphate + 3-Amino-2-oxopropyl phosphate -> 2 H2O + Phosphate + 2 H+ + Pyridoxine phosphate in the cytosol. pyridoxine 5'-phosphate synthase (EC 2.6.99.2), no gene assigned.